# RNA polymerase - Saliniradius amylolyticus
KEGG pathway salh03020
Organism: Saliniradius amylolyticus (Prokaryotes > Bacteria > other Gammaproteobacteria > Saliniradius)
Genes are placed on KEGG's reference pathway by orthology. The organism may not use every step.
Class: Genetic Information Processing > Transcription

## Genes
* rpoB (HMF8227_00433): DNA-directed RNA polymerase [K03043; EC 2.7.7.6]
* rpoC (HMF8227_00434): DNA-directed RNA polymerase [K03046; EC 2.7.7.6]
* rpoA (HMF8227_00408): DNA-directed RNA polymerase [K03040; EC 2.7.7.6]
* rpoZ (HMF8227_02897): DNA-directed RNA polymerase [K03060; EC 2.7.7.6]
